DTDP-L-rhamnose biosynthesis in Aquisalinus flavus

Class: Carbohydrate biosynthesis. Proteins placed by automatic annotation (unreviewed entries).

Member: dTDP-4-dehydrorhamnose 3,5-epimerase (EC 5.1.3.13). Genes: rfbC (GCM10011342_18150, A0A8J2V5A6)
  dTDP-4-dehydro-6-deoxy-alpha-D-glucose = dTDP-4-dehydro-beta-L-rhamnose [RHEA:16969]
Member: dTDP-4-dehydrorhamnose reductase (EC 1.1.1.133). Genes: GCM10011342_18170 (A0A8J2V307)
  dTDP-beta-L-rhamnose + NADP(+) = dTDP-4-dehydro-beta-L-rhamnose + NADPH + H(+) [RHEA:21796]
